Protein biosynthesis > organelle machinery > plastidial ribosome > plastidial ribosome-associated proteins > ribosome biogenesis GTPase (RgbA)
Tarenaya hassleriana, MapMan bin assignment (PLAZA 5.0)

Identifier: 17.7.2.3.7
Parent bin: Protein biosynthesis > organelle machinery > plastidial ribosome > plastidial ribosome-associated proteins

Genes assigned to this bin (1):
- THA.LOC104815942
